Photosynthesis > photophosphorylation > photosystem I > assembly and maintenance > assembly factor (YCF3)
Panicum hallii, MapMan bin assignment (PLAZA 5.0)

Identifier: 1.1.4.3.3
Parent bin: Photosynthesis > photophosphorylation > photosystem I > assembly and maintenance

Genes assigned to this bin (2):
- Pahal.6G065200
- Pahal.8G178900
